# D-Amino acid metabolism - Erythrobacteraceae bacterium WH01K
KEGG pathway ebk00470
Organism: Erythrobacteraceae bacterium WH01K (Prokaryotes > Bacteria > Alphaproteobacteria > unclassified Erythrobacteraceae)
The steps and any description are KEGG's general ones. This genome's genes are matched to them by orthology.
Only part of this genome's gene assignments is listed here.
Class: Metabolism > Metabolism of other amino acids

[Reactions]
L-Alanine <=> D-Alanine (R00401, EC 5.1.1.1). Catalysed by alanine racemase: alr (PF049_09065).
D-Glutamine => D-Glutamate. D-Glutamine + H2O <=> D-Glutamate + Ammonia (R01579, EC 3.5.1.2). Catalysed by phosphoribosylformylglycinamidine synthase subunit PurQ / glutaminase: purQ (PF049_06185).
D-Glutamate => UDP-N-acetylmuramoyl-L-alanyl-D-glutamate. ATP + UDP-N-acetylmuramoyl-L-alanine + D-Glutamate <=> ADP + Orthophosphate + UDP-N-acetylmuramoyl-L-alanyl-D-glutamate (R02783, EC 6.3.2.9). Catalysed by UDP-N-acetylmuramoylalanine--D-glutamate ligase: murD (PF049_05625).
L-Glutamate <=> D-Glutamate (R00260, EC 5.1.1.3). Catalysed by glutamate racemase: murI (PF049_07825).
LL-2,6-Diaminoheptanedioate <=> meso-2,6-Diaminoheptanedioate (R02735, EC 5.1.1.7). Catalysed by diaminopimelate epimerase: dapF (PF049_07035).
